MCOLN3: predicted functional interactions
Reactome functional interaction network. Organism: Homo sapiens.

- MCOLN3 has a predicted functional interaction (classifier score) with MCOLN2 (0.96).